MapMan bin: RNA biosynthesis > RNA polymerase II-dependent transcription > transcription elongation > ELONGATOR transcription elongation complex > component ELP3
Species: Tripterygium wilfordii
Database: MapMan bin assignment (PLAZA 5.0)
Identifier: 15.3.5.2.3
Parent bin: RNA biosynthesis > RNA polymerase II-dependent transcription > transcription elongation > ELONGATOR transcription elongation complex

Genes assigned to this bin (1):
- TWI14G0632
